Phosphatidylglycerol biosynthesis in Candidatus Sodalis pierantonii str. SOPE

Class: Phospholipid metabolism. Proteins placed by automatic annotation (unreviewed entries).

Sub-pathway: phosphatidylglycerol from CDP-diacylglycerol
Step 1 of 2: CDP-diacylglycerol--glycerol-3-phosphate 1-phosphatidyltransferase (EC 2.7.8.5). Genes: pgsA (SOPEG_1829, W0HJ94)
  a CDP-1,2-diacyl-sn-glycerol + sn-glycerol 3-phosphate = a 1,2-diacyl-sn-glycero-3-phospho-(1'-sn-glycero-3'-phosphate) + CMP + H(+) [RHEA:12593]
Step 2 of 2: phosphatidylglycerophosphatase (EC 3.1.3.27). Genes: pgpA (SOPEG_4024, W0HMM3)
  a 1,2-diacyl-sn-glycero-3-phospho-(1'-sn-glycero-3'-phosphate) + H2O = a 1,2-diacyl-sn-glycero-3-phospho-(1'-sn-glycerol) + phosphate [RHEA:33751]
